Glycine biosynthesis in Prosthecomicrobium pneumaticum

Class: Amino-acid biosynthesis. Proteins placed by automatic annotation (unreviewed entries).

Sub-pathway: glycine from L-serine
Step 1 of 1: glycine hydroxymethyltransferase (EC 2.1.2.1). Genes: glyA (GGQ63_003843, A0A7W9FQ81)
  (6R)-5,10-methylene-5,6,7,8-tetrahydrofolate + glycine + H2O = (6S)-5,6,7,8-tetrahydrofolate + L-serine [RHEA:15481]
